Glycerol degradation via glycerol kinase pathway in Xenorhabdus poinarii G6

Class: Polyol metabolism. Proteins placed by automatic annotation (unreviewed entries).

Sub-pathway: sn-glycerol 3-phosphate from glycerol
Step 1 of 1: glycerol kinase (EC 2.7.1.30). Genes: glpK (XPG1_3588, A0A068RAH8)
  glycerol + ATP = sn-glycerol 3-phosphate + ADP + H(+) [RHEA:21644]
